Riboflavin biosynthesis in Nocardia puris

Class: Cofactor biosynthesis. Proteins placed by automatic annotation (unreviewed entries).

Sub-pathway: 2-hydroxy-3-oxobutyl phosphate from D-ribulose 5-phosphate
Step 1 of 1: 3,4-dihydroxy-2-butanone-4-phosphate synthase (EC 4.1.99.12); GTP cyclohydrolase II (EC 3.5.4.25). Genes: ribBA (DFR74_102180, A0A366DUJ6), ribBA (DFR74_101193, A0A366E1H4)
  D-ribulose 5-phosphate = (2S)-2-hydroxy-3-oxobutyl phosphate + formate + H(+) [RHEA:18457]
  GTP + 4 H2O = 2,5-diamino-6-hydroxy-4-(5-phosphoribosylamino)-pyrimidine + formate + 2 phosphate + 3 H(+) [RHEA:23704]

Sub-pathway: 5-amino-6-(D-ribitylamino)uracil from GTP
Step 1 of 4: GTP cyclohydrolase II (EC 3.5.4.25). Genes: DFR74_102529 (A0A366DVK6)
  GTP + 4 H2O = 2,5-diamino-6-hydroxy-4-(5-phosphoribosylamino)-pyrimidine + formate + 2 phosphate + 3 H(+) [RHEA:23704]
Step 2 of 4: diaminohydroxyphosphoribosylaminopyrimidine deaminase (EC 3.5.4.26); 5-amino-6-(5-phosphoribosylamino)uracil reductase (EC 1.1.1.193). Genes: DFR74_104397 (A0A366DNM1)
  2,5-diamino-6-hydroxy-4-(5-phosphoribosylamino)-pyrimidine + H2O + H(+) = 5-amino-6-(5-phospho-D-ribosylamino)uracil + NH4(+) [RHEA:21868]
  5-amino-6-(5-phospho-D-ribitylamino)uracil + NADP(+) = 5-amino-6-(5-phospho-D-ribosylamino)uracil + NADPH + H(+) [RHEA:17845]

Sub-pathway: riboflavin from 2-hydroxy-3-oxobutyl phosphate and 5-amino-6-(D-ribitylamino)uracil
Step 1 of 2: 6,7-dimethyl-8-ribityllumazine synthase (EC 2.5.1.78). Genes: ribH (DFR74_106201, A0A366DJW3), ribH (DFR74_101192, A0A366E1C7)
  (2S)-2-hydroxy-3-oxobutyl phosphate + 5-amino-6-(D-ribitylamino)uracil = 6,7-dimethyl-8-(1-D-ribityl)lumazine + phosphate + 2 H2O + H(+) [RHEA:26152]
